Oxidative phosphorylation in Halopseudomonas xinjiangensis

Class: Energy metabolism. Proteins placed by automatic annotation (unreviewed entries).

Member: cytochrome-c oxidase (EC 7.1.1.9). Genes: SAMN05216421_1799 (A0A1H1TFS2), SAMN05216421_1907 (A0A1H1TWR1), SAMN05216421_2285 (A0A1H1VF55), SAMN05216421_3070 (A0A1H1Y7K3)
  4 Fe(II)-[cytochrome c] + O2 + 8 H(+)(in) = 4 Fe(III)-[cytochrome c] + 2 H2O + 4 H(+)(out) [RHEA:11436]
Other members. Genes: SAMN05216421_1802 (A0A1H1TFU7)
